UMP biosynthesis via de novo pathway in Flavobacterium luteum

Class: Pyrimidine metabolism. Proteins placed by automatic annotation (unreviewed entries).

Sub-pathway: (S)-dihydroorotate from bicarbonate
Step 1 of 3: carbamoyl-phosphate synthase (glutamine-hydrolyzing) (EC 6.3.5.5); glutaminase (EC 3.5.1.2). Genes: carA (F6464_09620, A0A7J5ADY1)
  hydrogencarbonate + L-glutamine + 2 ATP + H2O = carbamoyl phosphate + L-glutamate + 2 ADP + phosphate + 2 H(+) [RHEA:18633]
  L-glutamine + H2O = L-glutamate + NH4(+) [RHEA:15889]
Step 2 of 3: aspartate carbamoyltransferase (EC 2.1.3.2). Genes: pyrB (F6464_03120, A0A7J5AKH6)
  carbamoyl phosphate + L-aspartate = N-carbamoyl-L-aspartate + phosphate + H(+) [RHEA:20013]

Sub-pathway: orotate from (S)-dihydroorotate (quinone route)
Step 1 of 1: dihydroorotate dehydrogenase (quinone) (EC 1.3.5.2). Genes: pyrD (F6464_10755, A0A7J5ADB8)
  (S)-dihydroorotate + a quinone = orotate + a quinol [RHEA:30187]

Sub-pathway: UMP from orotate
Step 1 of 2: orotate phosphoribosyltransferase (EC 2.4.2.10). Genes: pyrE (F6464_13445, A0A7J5A9F0)
  orotidine 5'-phosphate + diphosphate = orotate + 5-phospho-alpha-D-ribose 1-diphosphate [RHEA:10380]
Step 2 of 2: orotidine-5'-phosphate decarboxylase (EC 4.1.1.23). Genes: pyrF (F6464_09190, A0A7J5AE16)
  orotidine 5'-phosphate + H(+) = UMP + CO2 [RHEA:11596]
